Chlorella Ohadii GEM (fayazsoleymani/c_ohadii_GEM): chlorophyll a biosynthesis II
Organism: Chlorella ohadii
4 reactions and 2 genes.

reaction | equation | compartment | EC | gene rule | PMID
RXN-7664: geranylgeranyl-chlorophyll a reductase | geranylgeranyl chlorophyll a + H+ + NADPH → dihydrogeranylgeranyl chlorophyll a + NADP+ | chloroplast | - | KAI7845337.1 | -
RXN-7665: dihydrogeranylgeranyl-chlorophyll a reductase | dihydrogeranylgeranyl chlorophyll a + H+ + NADPH → tetrahydrogeranylgeranyl chlorophyll a + NADP+ | chloroplast | - | KAI7845337.1 | -
RXN-7666: tetrahydrogeranylgeranyl-chlorophyll a reductase | tetrahydrogeranylgeranyl chlorophyll a + H+ + NADPH → chlorophyll a + NADP+ | chloroplast | - | KAI7845337.1 | -
RXN-5286: 3,8-divinyl-chlorophyllide 8-vinyl reductase;3,8-divinyl chlorophyllide a 8-vinyl-reductase (NADPH) | 3,8-divinyl chlorophyllide a + H+ + NADPH → NADP+ + chlorophyllide a | mitochondrion | 1.3.1.75 | KAI7839258.1 | -